Flp/Tad pili in Odoribacter splanchnicus DSM 20712

Genome GCF_000190535.1 (Bacteroidota); 1 of 12 orthologous groups present.

- TadD, Flp/Tad pilus assembly pilotin TadD, contains TPR repeats (COG5010): ODOSP_RS02710 (WP_013610876.1, 216 aa), ODOSP_RS09345 (WP_013612083.1, 574 aa), ODOSP_RS14545 (WP_157741854.1, 523 aa), ODOSP_RS18480 (WP_013613776.1, 595 aa)
Not found in this genome: CpaA (COG4960), CpaB (COG3745), CpaC (COG4964), CpaE (COG4963), CpaF (COG4962), Flp (COG3847), RcpB (COG6008), TadB (COG4965), TadC (COG2064), TadE (COG4961), TadF (COG6007)
